A KEGG organism pathway
Organism: Candidatus Giovannonibacteria bacterium NC_groundwater_467_Ag_B-0.1um_47_26 (Prokaryotes > Bacteria > Bacteria incertae sedis > Bacteria candidate phyla)
The steps and any description are KEGG's general ones. This genome's genes are matched to them by orthology.
Only part of this genome's gene assignments is listed here.

Reactions:
* L-Selenomethionine => Selenomethionyl-tRNA(Met). ATP + L-Selenomethionine + tRNA(Met) <=> AMP + Diphosphate + Selenomethionyl-tRNA(Met) (R04773, EC 6.1.1.10). Catalysed by methionyl-tRNA synthetase: HYW15_03725.

The pathway described above: Selenocompound metabolism - Candidatus Giovannonibacteria bacterium NC_groundwater_467_Ag_B-0.1um_47_26
KEGG pathway gbg00450
Class: Metabolism > Metabolism of other amino acids
